Pathway: Neuroactive ligand-receptor interaction - Nymphalis io (European peacock)
KEGG pathway niq04080
Organism: Nymphalis io (European peacock) (Eukaryotes > Animals > Insects > Lepidoptera)
Derived from the reference map by orthology, which does not show that the pathway is active here.
Only part of this genome's gene assignments is listed here.
Class: Environmental Information Processing > Signaling molecules and interaction

[Interactions and regulation (reference wiring, genes placed by orthology)]
* Acetylcholine activates mAChR-B/mAChR-C.
* Dopamine activates Dopr1/Dopr2/126769776 [DRD2].
* Calcitonin activates Dh31-R.
* N-Acetylaspartylglutamate activates Nmdar1/Nmdar2/126768809 [GRIN3A].
* 4-Aminobutanoate activates 126781835 [GABRA].
* Serotonin activates 126778140 [HTR7].
* L-Glutamate activates Nmdar1 group (Nmdar1, Nmdar2, 126780476 [GRIA3], 126768809 [GRIN3A]).
* L-Aspartate activates Nmdar1 group.
* L-Cysteate activates Nmdar1 group.
* L-Homocysteic acid activates Nmdar1 group.
* Gpa2/Gpb5 activates Lgr1.
* Glycine activates pHCl-1.
* beta-Alanine activates pHCl-1.
* Taurine activates pHCl-1.
* Bombesin activates NGR-A15.
* Porphyrin activates 126778302 [TSPO].
* Adenosine activates AdoR.
* 4-Aminobutanoate activates GABA-B-R2.
* Progesterone activates Pgrmc2/126768161 [PGRMC1_2].
* Progesterone activates Pgrmc2/126768161 [PGRMC1_2].

[Genes]
* 126771168: trypsin CFT-1-like [K01312; EC 3.4.21.4]
* 126777470: vitellin-degrading protease-like [K01312; EC 3.4.21.4]
* 126781281: trypsin, alkaline B-like [K01312; EC 3.4.21.4]
* 126781617: trypsin-like [K01312; EC 3.4.21.4]
* mAChR-B (126768900): muscarinic acetylcholine receptor M2 [K04131]
* mAChR-C (126774320): muscarinic acetylcholine receptor [K04134]
* Dopr1 (126778211): dopamine receptor D1 [K04144]
* 126769776: dopamine receptor D2 [K04145]
* Dopr2 (126776249): dopamine receptor D1-like [K04148]
* 126778140: 5-hydroxytryptamine receptor 7 [K04163]
* NGR-A15 (126771757): neuropeptide CCHamide-1 receptor-like [K04170]
* NGR-A9 (126781923): cholecystokinin A receptor [K04194]
* NGR-A5 (126777186): hypocretin (orexin) receptor 2 [K04239]
* Lgr1 (126773720): thyrotropin receptor [K04249]
* AdoR (126769843): adenosine receptor A2a [K04266]
* Dh31-R (126773709): calcitonin receptor-like [K04577]
* Dh44-R2 (126775120): corticotropin releasing hormone receptor 1 [K04578]
* GABA-B-R2 (126777999): gamma-aminobutyric acid type B receptor subunit 2 [K04615]
* NGR-A25 (126776867): neuropeptides capa receptor-like [K05052]
* 126781835: gamma-aminobutyric acid receptor subunit alpha [K05175]
* pHCl-1 (126768916): glycine receptor alpha-3 [K05195]
* 126780476: glutamate receptor 3 [K05199]
* Nmdar1 (126776246): glutamate receptor ionotropic, NMDA 1 [K05208]
* Nmdar2 (126774444): glutamate receptor ionotropic, NMDA 2B [K05210]
* 126768809: glutamate receptor ionotropic, NMDA 3A [K05213]
* 126778302: translocator protein [K05770]
* Pgrmc2 (126768160): membrane-associated progesterone receptor component 1 [K17278]
* 126768161: membrane-associated progesterone receptor component 1-like [K17278]
* Gpa2 (126771429): glycoprotein hormone alpha-2 [K25483]
* Gpb5 (126771067): glycoprotein hormone beta-5 [K25484]
